Pyrimidine biosynthesis in Nitrobacter hamburgensis X14

Genome GCF_000013885.1 (Alphaproteobacteria); 9 of 10 orthologous groups present.

- PyrB, Asparta (COG0540; Hte carbamoyltransferase, catalytic subunit): NHAM_RS11625 (WP_011510751.1, 317 aa)
- AllB, Dihydroorotase (COG0044; EC 3.5.2.3): NHAM_RS11630 (WP_011510752.1, 433 aa), NHAM_RS20580 (WP_041359318.1, 444 aa)
  (S)-dihydroorotate + H2O = N-carbamoyl-L-aspartate + H(+)
- PyrD, Dihydroorotate dehydrogenase (COG0167; EC 1.3.5.2): NHAM_RS02880 (WP_011509149.1, 364 aa)
  (S)-dihydroorotate + a quinone = orotate + a quinol
- PyrE, Orotate phosphoribosyltransferase (COG0461; EC 2.4.2.10): NHAM_RS02340 (WP_041357610.1, 187 aa)
  orotidine 5'-phosphate + diphosphate = orotate + 5-phospho-alpha-D-ribose 1-diphosphate
- PyrF, Orotidine-5'-phosphate decarboxylase (COG0284; EC 4.1.1.23): NHAM_RS08620 (WP_011510187.1, 240 aa)
  orotidine 5'-phosphate + H(+) = UMP + CO2
- Adk, Adenylate kinase (COG0563; EC 2.7.4.3): NHAM_RS08015 (WP_011510074.1, 208 aa)
  AMP + ATP = 2 ADP
- PyrH, Uridylate kinase (COG0528; EC 2.7.4.22): NHAM_RS08660 (WP_011510194.1, 238 aa), NHAM_RS15145 (WP_011511382.1, 298 aa), NHAM_RS15155 (WP_011511383.1, 270 aa)
  UMP + ATP = UDP + ADP
- Ndk, Nucleoside diphosphate kinase (COG0105; EC 2.7.4.6): NHAM_RS10790 (WP_011510598.1, 140 aa)
  (1) a ribonucleoside 5'-diphosphate + ATP = a ribonucleoside 5'-triphosphate + ADP. (2) a 2'-deoxyribonucleoside 5'-diphosphate + ATP = a 2'-deoxyribonucleoside 5'-triphosphate + ADP
- PyrG, CTP synthase (UTP-ammonia lyase) (COG0504; EC 6.3.4.2): NHAM_RS08885 (WP_041357871.1, 542 aa)
  UTP + L-glutamine + ATP + H2O = CTP + L-glutamate + ADP + phosphate + 2 H(+)
Not found in this genome: PyrC (COG0418)
